MapMan bin: Protein biosynthesis > ribosome biogenesis > small ribosomal subunit (SSU) > SSU processome > pre-40S ribosomal subunit nuclear export
Species: Salvia bowleyana
Database: MapMan bin assignment (PLAZA 5.0)
Identifier: 17.1.3.2.2
Parent bin: Protein biosynthesis > ribosome biogenesis > small ribosomal subunit (SSU) > SSU processome
Child terms with annotated genes: Protein biosynthesis > ribosome biogenesis > small ribosomal subunit (SSU) > SSU processome > pre-40S ribosomal subunit nuclear export > export factor (Ltv1) (1); Protein biosynthesis > ribosome biogenesis > small ribosomal subunit (SSU) > SSU processome > pre-40S ribosomal subunit nuclear export > protein kinase (RIO2) (2)

Protein biosynthesis > ribosome biogenesis > small ribosomal subunit (SSU) > SSU processome > pre-40S ribosomal subunit nuclear export > export factor (Ltv1) (1):
SalBow6G1219

Protein biosynthesis > ribosome biogenesis > small ribosomal subunit (SSU) > SSU processome > pre-40S ribosomal subunit nuclear export > protein kinase (RIO2) (2):
- SalBow6G1632
- SalBow1G2458
